Blautia schinkii DSM 10518

Carbohydrate-active enzymes of this genome, by CAZy family (locus or protein name [GenBank protein]).
Taxonomy ID: 180164
Lineage: cellular organisms; Bacteria; Bacillati; Bacillota; Clostridia; Lachnospirales; Lachnospiraceae; Blautia
Glycoside Hydrolases (GH) in 162 proteins; GlycosylTransferases (GT) in 53 proteins; Polysaccharide Lyases (PL) in 3 proteins; Carbohydrate Esterases (CE) in 8 proteins; Carbohydrate-Binding Modules (CBM) in 16 proteins

GH1
  BLSCH_29170 (Bglh_1) [XPG09376.1]
  BLSCH_31960 (Bgla_3) [XPG09653.1]
  BLSCH_51680 (Bglh_3) [XPG11611.1]
  BLSCH_05970 (Bgla_1) [XPG07075.1]
  BLSCH_51370 (Bglh_2) [XPG11580.1]
  BLSCH_38640 (Lacg_4) [XPG10316.1]
  BLSCH_23090 (Bgla_2) [XPG08770.1]
GH2
  BLSCH_49090 (Lacz_4) [XPG11358.1]
  BLSCH_27890 (EbgA) [XPG09248.1]
  BLSCH_19300 (Lacz_2) [XPG08391.1]
  BLSCH_07070 [XPG07185.1]
  BLSCH_39690 [XPG10421.1]
  BLSCH_29830 [XPG09440.1]
  BLSCH_21360 (CbgA) [XPG08597.1]
  BLSCH_36630 (Lacz_3) [XPG10116.1]
GH3
  BLSCH_19550 [XPG08416.1]
  BLSCH_33540 [XPG09811.1]
  BLSCH_07530 [XPG07231.1]
  BLSCH_00050 [XPG06502.1]
  BLSCH_00090 [XPG06506.1]
  BLSCH_31980 (Bglb_3) [XPG09655.1]
  BLSCH_29700 [XPG09427.1]
  BLSCH_07090 [XPG07187.1]
  BLSCH_41570 [XPG10609.1]
  BLSCH_51650 (Bglb_4) [XPG11608.1]
  BLSCH_27470 (fragment) [XPG09206.1]
  BLSCH_19560 [XPG08417.1]
  BLSCH_29820 [XPG09439.1]
  BLSCH_00030 (Bglb_1) [XPG06500.1]
  BLSCH_00040 [XPG06501.1]
  BLSCH_07550 [XPG07233.1]
  BLSCH_19520 (Bglb_2) [XPG08413.1]
  BLSCH_06840 (Nag3) [XPG07162.1]
  BLSCH_00060 [XPG06503.1]
GH4
  BLSCH_06420 (MelA) [XPG07120.1]
GH5
  BLSCH_38770 [XPG10329.1]
  BLSCH_49250 (Cela_2) [XPG11374.1]
  BLSCH_32700 (Cela_1) [XPG09727.1]
GH9
  BLSCH_39380 [XPG10390.1]
GH13
  BLSCH_30970 (Mall_1) [XPG09554.1]
  BLSCH_44770 (Mall_2) [XPG10928.1]
  BLSCH_30880 (Glgb_2) [XPG09545.1]
  BLSCH_47840 (Mall_3) [XPG11234.1]
  BLSCH_54100 [XPG11843.1]
  BLSCH_25740 (TreC) [XPG09035.1]
  BLSCH_12510 (TvaII) [XPG07714.1]
GH18
  BLSCH_54340 [XPG11867.1]
GH20
  BLSCH_55710 [XPG12003.1]
GH23
  BLSCH_52410 [XPG11683.1]
GH25
  BLSCH_58820 [XPG12302.1]
GH25+CBM50
  BLSCH_12140 [XPG07677.1]
GH27
  BLSCH_18520 (Agaa_2) [XPG08313.1]
GH29
  BLSCH_16870 [XPG08148.1]
  BLSCH_43610 [XPG10813.1]
  BLSCH_13190 [XPG07781.1]
GH31
  BLSCH_25620 [XPG09023.1]
  BLSCH_55830 [XPG12015.1]
  BLSCH_32330 (YicI) [XPG09690.1]
  BLSCH_01210 [XPG06611.1]
GH32
  BLSCH_10110 (ScrB) [XPG07488.1]
  BLSCH_13800 [XPG07842.1]
  BLSCH_03560 (Bfra_1) [XPG06834.1]
  BLSCH_57970 [XPG12218.1]
  BLSCH_32400 (Bfra_3) [XPG09697.1]
  BLSCH_18330 (Bfra_2) [XPG08294.1]
GH35
  BLSCH_57850 [XPG12206.1]
  BLSCH_16630 [XPG08124.1]
  BLSCH_31970 [XPG09654.1]
GH36
  BLSCH_16930 (Agaa_1) [XPG08154.1]
  BLSCH_06480 [XPG07126.1]
  BLSCH_26750 [XPG09136.1]
  BLSCH_47950 [XPG11245.1]
  BLSCH_21260 (AgasK) [XPG08587.1]
  BLSCH_38560 (Agaa_3) [XPG10308.1]
GH38
  BLSCH_19220 [XPG08383.1]
  BLSCH_39040 [XPG10356.1]
  BLSCH_28030 [XPG09262.1]
  BLSCH_17040 [XPG08165.1]
  BLSCH_00190 [XPG06516.1]
GH42
  BLSCH_09770 (fragment) [XPG07455.1]
  BLSCH_02120 (Lacz_1) [XPG06701.1]
  BLSCH_57860 (BglY) [XPG12207.1]
  BLSCH_22950 (BgaP) [XPG08756.1]
GH43
  BLSCH_49100 [XPG11359.1]
  BLSCH_07620 (Xyla_1) [XPG07240.1]
  BLSCH_29620 (Xyla_3) [XPG09419.1]
  BLSCH_29690 (Xyla_4) [XPG09426.1]
  BLSCH_20030 (Xyla_2) [XPG08464.1]
  BLSCH_29720 [XPG09429.1]
GH43+CBM32
  BLSCH_07510 [XPG07229.1]
GH43+CBM35
  BLSCH_28050 [XPG09264.1]
GH43+CBM91
  BLSCH_50490 (XynB) [XPG11493.1]
  BLSCH_13500 [XPG07812.1]
GH51
  BLSCH_15130 [XPG07974.1]
  BLSCH_28120 (AbfA) [XPG09271.1]
  BLSCH_28350 [XPG09294.1]
GH65
  BLSCH_54150 (YcjT) [XPG11848.1]
  BLSCH_16640 (KojP) [XPG08125.1]
  BLSCH_14970 (TreP) [XPG07958.1]
GH73
  BLSCH_45060 [XPG10957.1]
GH77
  BLSCH_53000 (Malq_1) [XPG11741.1]
  BLSCH_57960 (Malq_2) [XPG12217.1]
GH78
  BLSCH_19410 [XPG08402.1]
  BLSCH_29730 [XPG09430.1]
  BLSCH_28440 [XPG09303.1]
  BLSCH_28990 [XPG09358.1]
  BLSCH_17030 [XPG08164.1]
  BLSCH_29800 [XPG09437.1]
  BLSCH_12910 [XPG07753.1]
  BLSCH_13440 [XPG07806.1]
  BLSCH_31990 [XPG09656.1]
  BLSCH_29180 [XPG09377.1]
  BLSCH_58210 [XPG12242.1]
  BLSCH_06350 [XPG07113.1]
  BLSCH_07100 [XPG07188.1]
GH88
  BLSCH_46470 (UgL) [XPG11098.1]
GH94
  BLSCH_46070 (CbpA) [XPG11058.1]
  BLSCH_50060 (ChbP) [XPG11454.1]
GH95
  BLSCH_19970 [XPG08458.1]
  BLSCH_25700 [XPG09031.1]
  BLSCH_39680 [XPG10420.1]
GH106
  BLSCH_29810 (fragment) [XPG09438.1]
  BLSCH_37260 [XPG10178.1]
  BLSCH_29050 [XPG09364.1]
  BLSCH_38950 [XPG10347.1]
GH112
  BLSCH_30210 [XPG09478.1]
  BLSCH_56770 [XPG12099.1]
  BLSCH_56710 [XPG12093.1]
GH113
  BLSCH_38550 [XPG10307.1]
GH116
  BLSCH_39720 [XPG10424.1]
GH120
  BLSCH_28360 [XPG09295.1]
  BLSCH_22600 [XPG08721.1]
GH125
  BLSCH_19200 [XPG08381.1]
GH126
  BLSCH_43700 (Resa_2) [XPG10822.1]
GH127
  BLSCH_15060 (Hypba1_1) [XPG07967.1]
  BLSCH_22970 (Hypba1_2) [XPG08758.1]
  BLSCH_55840 (Hypba1_4) [XPG12016.1]
  BLSCH_35260 (Hypba1_3) [XPG09980.1]
GH130
  BLSCH_38610 [XPG10313.1]
  BLSCH_38630 [XPG10315.1]
GH136
  BLSCH_41950 [XPG10647.1]
GH139
  BLSCH_04020 [XPG06880.1]
GH151
  BLSCH_04000 [XPG06878.1]
  BLSCH_53260 [XPG11763.1]
  BLSCH_39060 [XPG10358.1]
  BLSCH_04010 (fragment) [XPG06879.1]
  BLSCH_14790 [XPG07940.1]
GH172
  BLSCH_39030 [XPG10355.1]
  BLSCH_05870 [XPG07065.1]
  BLSCH_16620 [XPG08123.1]
  BLSCH_32390 [XPG09696.1]
  BLSCH_05910 [XPG07069.1]
GH175
  BLSCH_50500 [XPG11494.1]
GH190
  BLSCH_49910 [XPG11439.1]
GHnc
  BLSCH_43020 [XPG10754.1]
GT2
  BLSCH_42440 (Arnc_1) [XPG10696.1]
  BLSCH_47170 [XPG11168.1]
  BLSCH_56440 [XPG12066.1]
  BLSCH_54290 (Arnc_4) [XPG11862.1]
  BLSCH_42450 (Arnc_2) [XPG10697.1]
  BLSCH_15390 [XPG08000.1]
  BLSCH_31150 [XPG09572.1]
  BLSCH_42600 (EpsE) [XPG10712.1]
  BLSCH_49300 [XPG11379.1]
  BLSCH_58620 [XPG12282.1]
  BLSCH_12190 [XPG07682.1]
  BLSCH_56510 [XPG12073.1]
  BLSCH_58540 [XPG12274.1]
  BLSCH_32690 [XPG09726.1]
  BLSCH_58700 (Arnc_5) [XPG12290.1]
  BLSCH_58510 [XPG12271.1]
  BLSCH_43730 (Arnc_3) [XPG10825.1]
  BLSCH_05570 (Tuag_1) [XPG07035.1]
  BLSCH_34630 [XPG09917.1]
  BLSCH_34850 [XPG09939.1]
  BLSCH_34820 (Tuag_2) [XPG09936.1]
GT2+GT2
  BLSCH_58550 [XPG12275.1]
  BLSCH_58610 [XPG12281.1]
GT4
  BLSCH_34880 (Gtfa_3) [XPG09942.1]
  BLSCH_34610 (Msha_4) (fragment) [XPG09915.1]
  BLSCH_34600 (Msha_3) [XPG09914.1]
  BLSCH_56560 (fragment) [XPG12078.1]
  BLSCH_56520 [XPG12074.1]
  BLSCH_56500 (Msha_5) [XPG12072.1]
  BLSCH_34860 (Epsf_2) [XPG09940.1]
  BLSCH_32170 [XPG09674.1]
  BLSCH_32200 (Gtfa_2) [XPG09677.1]
  BLSCH_34570 (Msha_2) [XPG09911.1]
  BLSCH_34560 (Msha_1) [XPG09910.1]
  BLSCH_05540 (Gtfa_1) [XPG07032.1]
  BLSCH_42610 (PglA) [XPG10713.1]
  BLSCH_42560 (fragment) [XPG10708.1]
  BLSCH_32180 [XPG09675.1]
  BLSCH_42570 (fragment) [XPG10709.1]
  BLSCH_34900 [XPG09944.1]
GT5
  BLSCH_30690 (GlgA) [XPG09526.1]
GT11
  BLSCH_32190 (WbnK) [XPG09676.1]
GT14
  BLSCH_42640 [XPG10716.1]
GT28
  BLSCH_03280 (MurG) [XPG06806.1]
GT35
  BLSCH_11860 (GlgP) [XPG07649.1]
GT51
  BLSCH_17200 (MtgA) [XPG08181.1]
  BLSCH_56130 (MrcA) [XPG12035.1]
GT119
  BLSCH_38010 (RodA) [XPG10253.1]
  BLSCH_20490 (Ftsw_1) [XPG08510.1]
  BLSCH_39600 (MrdB) [XPG10412.1]
  BLSCH_30310 (Ftsw_2) [XPG09488.1]
GT122
  BLSCH_42580 [XPG10710.1]
GT134
  BLSCH_34890 [XPG09943.1]
PL12
  BLSCH_46480 [XPG11099.1]
PL27
  BLSCH_30200 [XPG09477.1]
  BLSCH_02110 [XPG06700.1]
CE4
  BLSCH_47740 [XPG11225.1]
  BLSCH_20820 [XPG08543.1]
  BLSCH_12500 [XPG07713.1]
  BLSCH_50200 (PdaA) [XPG11468.1]
  BLSCH_00180 [XPG06515.1]
CE7
  BLSCH_57840 (AxeA) [XPG12205.1]
CE9
  BLSCH_12490 (Naga_1) [XPG07712.1]
  BLSCH_25270 (Naga_2) [XPG08988.1]
CBM34+GH13
  BLSCH_53970 (TvaI) [XPG11830.1]
CBM48+GH13
  BLSCH_34180 (Glgb_3) [XPG09873.1]
  BLSCH_12520 (Glgb_1) [XPG07715.1]
  BLSCH_48540 (Glgx_2) [XPG11304.1]
  BLSCH_04140 (Glgx_1) [XPG06892.1]
CBM50
  BLSCH_02400 [XPG06719.1]
  BLSCH_45230 [XPG10974.1]
  BLSCH_12230 [XPG07686.1]
CBM50+GH18
  BLSCH_15180 (SleL) [XPG07979.1]
CBM67+GH78
  BLSCH_07060 [XPG07184.1]
CBM96
  BLSCH_14610 [XPG07922.1]